Butanoate metabolism in Citrobacter freundii FDAARGOS 73
Subsystem of AGORA2 Citrobacter freundii FDAARGOS 73, a genome-scale metabolic model of Citrobacter freundii FDAARGOS 73, version 2.01. It holds 9 reactions and 10 genes.

1. Acetyl-CoA:acetoacetyl-CoA transferase, reversible, EC 2.8.3.8
   Acetoacetyl-CoA + Acetate <-> Acetoacetate + Acetyl-CoA  (cytosol)
   Genes: Citrobacter_freundii_FDAARGOS_73__.RAST.CDS.2541 and Citrobacter_freundii_FDAARGOS_73__.RAST.CDS.2542
   MetaNetX MNXR340

2. (R)-3-Hydroxybutanoate:NAD+ oxidoreductase, EC 1.1.1.30
   (R)-3-hydroxybutyrate + NAD+ <-> Acetoacetate + H+ + NADH  (cytosol)
   Genes: Citrobacter_freundii_FDAARGOS_73__.RAST.CDS.1656
   MetaNetX MNXR943

3. Acetyl-CoA:butyrate-CoA transferase, reversible, EC 2.8.3.8
   Acetate + Butanoyl-CoA <-> Acetyl-CoA + Butyrate  (cytosol)
   Genes: Citrobacter_freundii_FDAARGOS_73__.RAST.CDS.2542 and Citrobacter_freundii_FDAARGOS_73__.RAST.CDS.2541
   MetaNetX MNXR980

4. acyl-CoA dehydrogenase (butanoyl-CoA), EC 1.3.8.1
   crotonoyl-CoA(4-) + H+ + NADH <-> Butanoyl-CoA + NAD+  (cytosol)
   Genes: Citrobacter_freundii_FDAARGOS_73__.RAST.CDS.319
   MetaNetX MNXR410

5. malate decarboxylating oxidoreductase (decarboxylating), EC 1.1.1.83
   D-Malate + NAD+ -> CO2 + NADH + Pyruvate  (cytosol)
   Genes: Citrobacter_freundii_FDAARGOS_73__.RAST.CDS.1967 and Citrobacter_freundii_FDAARGOS_73__.RAST.CDS.1967
   MetaNetX MNXR3382

6. acetoacetyl-CoA reductase reversible
   Acetoacetyl-CoA + H+ + NADPH -> (S)-3-hydroxybutanoyl-CoA(4-) + NADP+  (cytosol)
   Genes: Citrobacter_freundii_FDAARGOS_73__.RAST.CDS.1654

7. (S)-3-Hydroxybutanoyl-coa[c] 3-epimerase, EC 5.1.2.3
   (S)-3-hydroxybutanoyl-CoA(4-) <-> (R)-3-hydroxybutanoyl-CoA(4-)  (cytosol)
   Genes: Citrobacter_freundii_FDAARGOS_73__.RAST.CDS.4413 or Citrobacter_freundii_FDAARGOS_73__.RAST.CDS.2645
   MetaNetX MNXR6494

8. succinate-semialdehyde dehydrogenase (NAD), reversible, EC 1.2.1.16, 1.2.1.24
   H2O + NAD+ + Succinic semialdehyde <-> 2 H+ + NADH + Succinate  (cytosol)
   Genes: Citrobacter_freundii_FDAARGOS_73__.RAST.CDS.1609
   MetaNetX MNXR4909

9. succinate-semialdehyde dehydrogenase (NADP), reversible, EC 1.2.1.16
   H2O + NADP+ + Succinic semialdehyde <-> 2 H+ + NADPH + Succinate  (cytosol)
   Genes: Citrobacter_freundii_FDAARGOS_73__.RAST.CDS.3029
   MetaNetX MNXR4910

Genes: Citrobacter_freundii_FDAARGOS_73__.RAST.CDS.4413, Citrobacter_freundii_FDAARGOS_73__.RAST.CDS.2645, Citrobacter_freundii_FDAARGOS_73__.RAST.CDS.2541, Citrobacter_freundii_FDAARGOS_73__.RAST.CDS.2542, Citrobacter_freundii_FDAARGOS_73__.RAST.CDS.319, Citrobacter_freundii_FDAARGOS_73__.RAST.CDS.1656, Citrobacter_freundii_FDAARGOS_73__.RAST.CDS.1967, Citrobacter_freundii_FDAARGOS_73__.RAST.CDS.1654, Citrobacter_freundii_FDAARGOS_73__.RAST.CDS.1609, Citrobacter_freundii_FDAARGOS_73__.RAST.CDS.3029